MapMan bin: Coenzyme metabolism > chlorophyll metabolism > chlorophyll biosynthesis > protochlorophyllide oxidoreductase (POR) activities
Species: Actinidia chinensis
Database: MapMan bin assignment (PLAZA 5.0)
Identifier: 7.13.1.4
Parent bin: Coenzyme metabolism > chlorophyll metabolism > chlorophyll biosynthesis
Child terms with annotated genes: Coenzyme metabolism > chlorophyll metabolism > chlorophyll biosynthesis > protochlorophyllide oxidoreductase (POR) activities > light-dependent POR (4); Coenzyme metabolism > chlorophyll metabolism > chlorophyll biosynthesis > protochlorophyllide oxidoreductase (POR) activities > light-dependent POR chaperone (CPP1) (2)

Coenzyme metabolism > chlorophyll metabolism > chlorophyll biosynthesis > protochlorophyllide oxidoreductase (POR) activities > light-dependent POR (4):
- Actinidia09867
- Actinidia09988
- Actinidia18758
- Actinidia26817

Coenzyme metabolism > chlorophyll metabolism > chlorophyll biosynthesis > protochlorophyllide oxidoreductase (POR) activities > light-dependent POR chaperone (CPP1) (2):
- Actinidia26077
- Actinidia31041
